Organism: Pedococcus cremeus. Proteins placed by automatic annotation (unreviewed entries).

Member: aconitate hydratase (EC 4.2.1.3). Genes: SAMN05216199_1490 (A0A1H9T8Z8)
  citrate = D-threo-isocitrate [RHEA:10336]
Member: 3-isopropylmalate dehydratase (EC 4.2.1.33). Genes: leuC (SAMN05216199_0891, A0A1H9R878)
  (2R,3S)-3-isopropylmalate = (2S)-2-isopropylmalate [RHEA:32287]

Pathway: propanoate degradation (organic acid metabolism) in Pedococcus cremeus.
